MapMan bin: Phytohormone action > abscisic acid > transport > abscisic acid transporter (AIT)
Species: Sorghum bicolor
Database: MapMan bin assignment (PLAZA 5.0)
Identifier: 11.1.4.1
Parent bin: Phytohormone action > abscisic acid > transport

Genes assigned to this bin (1):
- LOC8065037 (protein NRT1/ PTR FAMILY 4.6)
